# Naphthalene degradation - Serratia marcescens WW4
KEGG pathway smw00626
Organism: Serratia marcescens WW4 (Prokaryotes > Bacteria > Enterobacteria > Serratia)
Projected from a reference pathway through KEGG orthologs, so not all of it need apply to this organism.
Class: Metabolism > Xenobiotics biodegradation and metabolism

## Reactions
* 1-Hydroxymethylnaphthalene => 1-Naphthaldehyde. 1-Hydroxymethylnaphthalene + NAD+ <=> 1-Naphthaldehyde + NADH + H+ (R06917, EC 1.1.1.1). Catalysed by S-(hydroxymethyl)glutathione dehydrogenase / alcohol dehydrogenase: frmA (SMWW4_v1c15410); acetaldehyde dehydrogenase / alcohol dehydrogenase: adhE (SMWW4_v1c27170); alcohol dehydrogenase, propanol-preferring: adhP (SMWW4_v1c23960).
* (2-Naphthyl)methanol => 2-Naphthaldehyde. (2-Naphthyl)methanol + NAD+ <=> 2-Naphthaldehyde + NADH + H+ (R06927, EC 1.1.1.1). Catalysed by S-(hydroxymethyl)glutathione dehydrogenase / alcohol dehydrogenase: frmA; acetaldehyde dehydrogenase / alcohol dehydrogenase: adhE; alcohol dehydrogenase, propanol-preferring: adhP.

## Compounds on the reference map, across all species
Catechol; Succinyl-CoA; 2,5-Dihydroxybenzoate; Salicylate; Naphthalene; (2-Naphthyl)methanol; 2,3-Dihydroxytoluene; Naphthalene-1,2-diol; 1-Hydroxy-2-naphthoate; cis-1,2-Dihydronaphthalene-1,2-diol; Salicylaldehyde; trans-o-Hydroxybenzylidenepyruvate; 2-Hydroxychromene-2-carboxylate; 4-Methylcatechol; 1-Methylnaphthalene; cis-1,2-Dihydroxy-1,2-dihydro-8-methylnaphthalene; 1,2-Dihydroxy-8-methylnaphthalene; 2-Hydroxy-8-methylchromene-2-carboxylate; 2-Hydroxy-3-methylbenzalpyruvate; 3-Methylsalicylaldehyde; 3-Methylsalicylate; 1-Hydroxymethylnaphthalene; 1-Naphthaldehyde; 1-Naphthoic acid; cis-1,2-Dihydroxy-1,2-dihydro-8-carboxynaphthalene; 1,2-Dihydroxy-8-carboxynaphthalene; 2-Carboxy-2-hydroxy-8-carboxychromene; 2-Hydroxy-3-carboxybenzalpyruvate; 3-Formylsalicylic acid; 2-Hydroxyisophthalic acid; 2-Methylnaphthalene; 2-Naphthaldehyde; 4-Formylsalicylic acid; 2-Naphthoic acid; cis-1,2-Dihydroxy-1,2-dihydro-7-methylnaphthalene; 4-Methylsalicylate; cis-1,2-Dihydroxy-1,2-dihydro-7-hydroxymethylnaphthalene; 1,2-Dihydroxy-7-hydroxymethylnaphthalene; 2-Hydroxy-7-hydroxymethylchromene-2-carboxylate; 2-Hydroxy-4-hydroxymethylbenzalpyruvate; 4-Hydroxymethylsalicylaldehyde; 4-Hydroxymethylsalicylate; 4-Hydroxymethylcatechol; 5,6,7,8-Tetrahydro-2-naphthoic acid; cis-2-Carboxycyclohexyl-acetic acid; Decahydro-2-naphthoic acid; Tetralin; 2-Naphtylmethylsuccinic acid; Naphthyl-2-methyl-succinyl-CoA; Naphthyl-2-methylene-succinyl-CoA; Naphthyl-2-hydroxymethyl-succinyl CoA; Naphthyl-2-oxomethyl-succinyl-CoA; 2-Naphthoyl-CoA; 1,6-Naphthalenedisulfonic acid; 2,6-Naphthalenedisulfonic acid; 1,2-Dihydroxynaphthalene-6-sulfonate; (Z)-4-(2-Hydroxy-5-sulfonatophenyl)-2-oxo-3-butenoate; 5-Sulfosalicylate; 1-Naphthalenesulfonic acid; 2-Naphthalenesulfonic acid

## Related pathways
* Tyrosine metabolism; Benzoate degradation; Xylene degradation
